Acetoin degradation in Amycolatopsis australiensis

Class: Ketone degradation. Proteins placed by automatic annotation (unreviewed entries).

Other members. Genes: SAMN04489730_7425 (A0A1K1T120)
